EMBL GEMs Lactobacillus spicheri DSM 15429: Cofactor and Prosthetic Group Biosynthesis
Organism: Lactobacillus spicheri DSM 15429
65 reactions and 46 genes.
The model file names no subsystems; reactions are grouped by the subsystem or pathway that their identifiers have in BiGG, VMH, KEGG or MetaCyc, so a group may be only a fragment of its pathway.

- Apoprotein + Coenzyme A -> Acyl carrier protein + H+ + Adenosine 3',5'-bisphosphate in the cytosol. Acyl-carrier protein synthase (EC 2.7.8.7), encoded by WP_045807146.1.
- 4-amino-4-deoxychorismate -> 4-Aminobenzoate + H+ + Pyruvate in the cytosol. 4-aminobenzoate synthase (EC 4.1.3.38), encoded by WP_056965425.1.
- 2-Demethylmenaquinol 8 + S-Adenosyl-L-methionine -> S-Adenosyl-L-homocysteine + H+ + Menaquinol 8 in the cytosol. S-adenosylmethione:2-demthylmenaquinole methyltransferase (menaquinone 8) (EC 2.1.1.163), no gene assigned.
- L-Aspartate + Ubiquinone-8 -> H+ + Iminoaspartate + Ubiquinol-8 in the cytosol. L-aspartate oxidase, no gene assigned.
- Dihydroxyacetone phosphate + Iminoaspartate -> 2 H2O + Phosphate + Quinolinate in the cytosol. Quinolinate synthase (EC 2.5.1.72), no gene assigned.
- 2 H+ + 5-Phospho-alpha-D-ribose 1-diphosphate + Quinolinate -> CO2 + Nicotinate D-ribonucleotide + Diphosphate in the cytosol. Nicotinate-nucleotide diphosphorylase (carboxylating) (EC 2.4.2.19), encoded by WP_056964740.1.
- Dethiobiotin + 2 Sulfur <-> Biotin + Hydrogen sulfide in the cytosol. Biotin synthase (EC 2.8.1.6), no gene assigned.
- ATP + Dihydropteroate + L-Glutamate -> ADP + 7,8-Dihydrofolate + H+ + Phosphate in the cytosol. Dihydrofolate synthase (EC 6.3.2.17), encoded by WP_056964943.1.
- 7,8-Dihydrofolate + H+ + Nicotinamide adenine dinucleotide phosphate - reduced <-> Nicotinamide adenine dinucleotide phosphate + 5,6,7,8-Tetrahydrofolate in the cytosol. Dihydrofolate reductase (EC 1.5.1.3), encoded by WP_045807830.1 or WP_056962867.1.
- Flavin adenine dinucleotide oxidized + H+ + Nicotinamide adenine dinucleotide - reduced -> Flavin adenine dinucleotide reduced + Nicotinamide adenine dinucleotide in the cytosol. FAD reductase (EC 1.5.1.45), encoded by WP_056965371.1.
- Oxidized glutathione + H+ + Nicotinamide adenine dinucleotide phosphate - reduced <-> 2 Reduced glutathione + Nicotinamide adenine dinucleotide phosphate in the cytosol. Glutathione oxidoreductase (EC 1.8.1.7), encoded by WP_056963754.1 or WP_056964569.1.
- GTP + H2O -> 2-Amino-4-hydroxy-6-(erythro-1,2,3-trihydroxypropyl)dihydropteridine triphosphate + Formate + H+ in the cytosol. GTP cyclohydrolase I (EC 3.5.4.16), no gene assigned.
- 2-Amino-4-hydroxy-6-(erythro-1,2,3-trihydroxypropyl)dihydropteridine triphosphate + H2O -> Dihydroneopterin monophosphate + H+ + Diphosphate in the cytosol. Dihydroneopterin triphosphate pyrophosphatase (EC 3.6.1.67), encoded by WP_056963115.1 or WP_056965064.1.
- Dihydroneopterin monophosphate + H2O -> Dihydroneopterin + Phosphate in the cytosol. Dihydroneopterin monophosphate dephosphorylase (EC 3.6.1.-), encoded by WP_056963115.1.
- ATP + GTP -> AMP + Guanosine 3'-diphosphate 5'-triphosphate + H+ in the cytosol. GTP diphosphokinase (EC 2.7.6.5), encoded by WP_045808095.1 or WP_056963159.1.
- Guanosine 3'-diphosphate 5'-triphosphate + H2O -> H+ + Phosphate + Guanosine 3',5'-bis(diphosphate) in the cytosol. Guanosine-5'-triphosphate,3'-diphosphate diphosphatase (EC 3.6.1.40), no gene assigned.
- H2O + Guanosine 3',5'-bis(diphosphate) -> GDP + Diphosphate in the cytosol. Guanosine-3',5'-bis(diphosphate) 3'-diphosphatase (EC 3.1.7.2), no gene assigned.
- 4-Methyl-5-(2-hydroxyethyl)-thiazole + ATP -> 4-Methyl-5-(2-phosphoethyl)-thiazole + ADP + H+ in the cytosol. Hydroxyethylthiazole kinase (EC 2.7.1.50), encoded by WP_056965371.1.
- 2-Methyl-4-amino-5-hydroxymethylpyrimidine diphosphate + 4-Methyl-5-(2-phosphoethyl)-thiazole + H+ -> Diphosphate + Thiamin monophosphate in the cytosol. Thiamine-phosphate diphosphorylase (EC 2.5.1.3), encoded by WP_056963986.1 or WP_056965369.1 or WP_056965370.1.
- ATP + Thiamin monophosphate -> ADP + Thiamine diphosphate in the cytosol. Thiamine-phosphate kinase (EC 2.7.4.16), no gene assigned.
- H2O + Thiamine diphosphate -> H+ + Phosphate + Thiamin monophosphate in the cytosol. Thiamin pyrophosphatase (EC 3.6.1.15), encoded by WP_056963353.1.
- 2 H2O + Thiamine diphosphate -> H+ + 2 Phosphate + Thiamin in the cytosol. Acidphosphatase (EC 3.1.3.2), no gene assigned.
- 4-Amino-5-hydroxymethyl-2-methylpyrimidine + ATP -> 4-Amino-2-methyl-5-phosphomethylpyrimidine + ADP + H+ in the cytosol. Hydroxymethylpyrimidine kinase (ATP) (EC 2.7.1.49), encoded by WP_056965370.1.
- 4-Amino-2-methyl-5-phosphomethylpyrimidine + ATP -> 2-Methyl-4-amino-5-hydroxymethylpyrimidine diphosphate + ADP in the cytosol. Phosphomethylpyrimidine kinase (EC 2.7.4.7), encoded by WP_056965370.1.
- 2-Methyl-4-amino-5-hydroxymethylpyrimidine diphosphate + H2O -> 4-Amino-2-methyl-5-phosphomethylpyrimidine + H+ + Phosphate in the cytosol. 2-Methyl-4-amino-5-hydroxymethylpyrimidine diphosphatase, encoded by WP_056963353.1 or WP_056965143.1.
- Isopentenyl diphosphate <-> Dimethylallyl diphosphate in the cytosol. Isopentenyl-diphosphate D-isomerase (EC 5.3.3.2), encoded by WP_056963209.1 or WP_056964574.1.
- Dimethylallyl diphosphate + Isopentenyl diphosphate -> Geranyl diphosphate + Diphosphate in the cytosol. Dimethylallyltranstransferase (EC 2.5.1.1), encoded by WP_056965415.1.
- Geranyl diphosphate + Isopentenyl diphosphate -> Farnesyl diphosphate + Diphosphate in the cytosol. Geranyltranstransferase (EC 2.5.1.10), encoded by WP_056965415.1.
- Farnesyl diphosphate + 5 Isopentenyl diphosphate -> All-trans-Octaprenyl diphosphate + 5 Diphosphate in the cytosol. Octaprenyl pyrophosphate synthase (EC 2.5.1.90), no gene assigned.
- 1,4-Dihydroxy-2-naphthoate + All-trans-Octaprenyl diphosphate -> 2-Demethylmenaquinone 8 + CO2 + H+ + Diphosphate in the cytosol. 1,4-dihydroxy-2-naphthoate octaprenyltransferase, encoded by WP_056964171.1.
- H+ + Octanoyl-ACP (n-C8:0ACP) -> Acyl carrier protein + Octanoate (protein bound) in the cytosol. Lipoyl(octanoyl) transferase, no gene assigned.
- [4Fe-4S] iron-sulfur cluster + 2 S-Adenosyl-L-methionine + H+ + Nicotinamide adenine dinucleotide + Octanoate (protein bound) -> [2Fe-2S] iron-sulfur cluster + 2 5'-Deoxyadenosine + 2 Fe2+ + Lipoate (protein bound) + 2 L-Methionine + Nicotinamide adenine dinucleotide - reduced in the cytosol. Lipoate synthase, no gene assigned.
- [2Fe-2S] iron-sulfur cluster + S-Adenosyl-L-methionine + Dethiobiotin -> [2Fe-1S] desulfurated iron-sulfur cluster + Biotin + 5'-Deoxyadenosine + H+ + L-Methionine in the cytosol. Biotin synthase, no gene assigned.
- [2Fe-1S] desulfurated iron-sulfur cluster + IscS with bound sulfur + IscU scaffold protein -> 4 H+ + IscS sulfur acceptor protein + IscU with bound [2Fe-2S] cluster in the cytosol. ISC [2Fe-2S] regeneration, encoded by WP_045807290.1 and WP_045808281.1.
- L-Cysteine + IscS sulfur acceptor protein -> L-Alanine + IscS with bound sulfur in the cytosol. ISC Cysteine desulfuration, encoded by WP_045808006.1 or WP_045808281.1.
- L-Alanine + Pyridoxal 5'-phosphate -> Pyridoxamine 5'-phosphate + Pyruvate in the cytosol. Alanine transaminase, encoded by WP_045808251.1.
- H2O + Pyridoxamine 5'-phosphate -> Phosphate + Pyridoxamine in the cytosol. Hypothetical enyme (EC 3.1.3.74), encoded by WP_056964881.1.
- H2O + O2 + Pyridoxamine 5'-phosphate -> Hydrogen peroxide + Ammonium + Pyridoxal 5'-phosphate in the cytosol. Pyridoxamine 5'-phosphate oxidase (EC 1.4.3.5), no gene assigned.
- D-Alanine + Pyridoxal 5'-phosphate -> Pyridoxamine 5'-phosphate + Pyruvate in the cytosol. D-alanine transaminase, encoded by WP_045808251.1.
- H2O + Pyridoxal 5'-phosphate -> Phosphate + Pyridoxal in the cytosol. Pyridoxal 5-phosphate phosphatase (EC 3.1.3.74), encoded by WP_045807169.1 or WP_056964881.1.
- ATP + Pyridoxal -> ADP + H+ + Pyridoxal 5'-phosphate in the cytosol. Pyridoxal kinase (EC 2.7.1.35), no gene assigned.
- Flavin adenine dinucleotide reduced + 2 Fe2+ + 2 IscS with bound sulfur + IscU with bound [2Fe-2S] cluster -> Flavin adenine dinucleotide oxidized + 6 H+ + 2 IscS sulfur acceptor protein + IscU with two bound [2Fe-2S] clusters in the cytosol. ISC [2Fe-2S] Synthesis II, no gene assigned.
- Flavin adenine dinucleotide reduced + 2 H+ + IscU with two bound [2Fe-2S] clusters -> Flavin adenine dinucleotide oxidized + IscU with bound [4Fe-4S] cluster in the cytosol. ISC [4Fe-4S] Reduction, encoded by WP_045807290.1.
- 4 H+ + IscU with bound [4Fe-4S] cluster -> [4Fe-4S] iron-sulfur cluster + IscU scaffold protein in the cytosol. ISC [4Fe-4S] Transfer, no gene assigned.
- 5'-Deoxyadenosine + H2O -> 5'-deoxyribose + Adenine in the cytosol. 5'-deoxyadenosine nuclosidase, encoded by WP_056962805.1.
- H2O + Nicotinamide adenine dinucleotide -> AMP + 2 H+ + NMN in the cytosol. NAD diphosphatase (EC 3.6.1.9), encoded by WP_056963100.1 or WP_056964166.1.
- ATP + H+ + NMN -> Nicotinamide adenine dinucleotide + Diphosphate in the cytosol. Nicotinamide-nucleotide adenylyltransferase (EC 2.7.7.18), encoded by WP_045806757.1.
- ATP + Nicotinamide adenine dinucleotide -> ADP + H+ + Nicotinamide adenine dinucleotide phosphate in the cytosol. NAD kinase (EC 2.7.1.23), encoded by WP_045808096.1.
- H2O + Nicotinamide adenine dinucleotide phosphate -> Nicotinamide adenine dinucleotide + Phosphate in the cytosol. NADP phosphatase (EC 3.1.3.-), no gene assigned.
- ATP + Deamino-NAD+ + Ammonium -> AMP + H+ + Nicotinamide adenine dinucleotide + Diphosphate in the cytosol. NAD synthase (nh3) (EC 6.3.1.5), encoded by WP_056964377.1.
- H2O + Nicotinamide -> Nicotinate + Ammonium in the cytosol. Nicotinamidase (EC 3.5.1.19), encoded by WP_056963845.1 or WP_056965317.1.
- O-Succinylbenzoyl-CoA -> Coenzyme A + 1,4-Dihydroxy-2-naphthoate in the cytosol. Naphthoate synthase (EC 4.1.3.36), no gene assigned.
- ATP + H+ + Octanoate (n-C8:0) -> AMP + Octanoate (protein bound) + Diphosphate in the cytosol. Octanoate non-lipoylated apo domain ligase, encoded by WP_045806239.1 or WP_056964981.1.
- ATP + (R)-Pantothenate -> D-4'-Phosphopantothenate + ADP + H+ in the cytosol. Pantothenate kinase (EC 2.7.1.33), encoded by WP_056965073.1.
- D-4'-Phosphopantothenate + CTP + L-Cysteine -> N-((R)-4-Phosphopantothenoyl)-L-cysteine + CMP + H+ + Diphosphate in the cytosol. Phosphopantothenate-cysteine ligase (EC 6.3.2.5), encoded by WP_056965413.1.
- N-((R)-4-Phosphopantothenoyl)-L-cysteine + H+ -> CO2 + Pantetheine 4'-phosphate in the cytosol. Phosphopantothenoylcysteine decarboxylase (EC 4.1.1.36), encoded by WP_056965413.1.
- ATP + H+ + Pantetheine 4'-phosphate -> Dephospho-CoA + Diphosphate in the cytosol. Pantetheine-phosphate adenylyltransferase (EC 2.7.7.3), encoded by WP_056962776.1.
- ATP + Dephospho-CoA -> ADP + Coenzyme A + H+ in the cytosol. Dephospho-CoA kinase (EC 2.7.1.24), encoded by WP_056965438.1.
- ATP + Riboflavin -> ADP + FMN + H+ in the cytosol. Riboflavin kinase (EC 2.7.1.26), encoded by WP_056963053.1.
- ATP + FMN + H+ -> Flavin adenine dinucleotide oxidized + Diphosphate in the cytosol. FMN adenylyltransferase (EC 2.7.7.2), encoded by WP_056963053.1.
- FMN + H+ + Nicotinamide adenine dinucleotide - reduced -> Reduced FMN + Nicotinamide adenine dinucleotide in the cytosol. FMN reductase (EC 1.5.1.42), encoded by WP_056963750.1 or WP_056963877.1.
- FMN + H+ + Nicotinamide adenine dinucleotide phosphate - reduced -> Reduced FMN + Nicotinamide adenine dinucleotide phosphate in the cytosol. FMN reductase (EC 1.5.1.39), encoded by WP_056963877.1.
- ATP + N Ribosylnicotinamide C11H15N2O5 -> ADP + H+ + NMN in the cytosol. Ribosylnicotinamide kinase (EC 2.7.1.22), encoded by WP_045806314.1.
- H2O + Pyridoxine 5'-phosphate -> Phosphate + Pyridoxine in the cytosol. Pyridoxine 5-phosphate phosphatase (EC 3.1.3.74), encoded by WP_045807169.1 or WP_056964881.1.
- ATP + Pyridoxine -> ADP + H+ + Pyridoxine 5'-phosphate in the cytosol. Pyridoxine kinase (EC 2.7.1.35), no gene assigned.